Organism: Panicum hallii
Source: MapMan bin assignment (PLAZA 5.0)

Genes assigned to this bin (1):
- Pahal.1G260500

MapMan bin: Lipid metabolism > glycerolipid biosynthesis > phosphatidylethanolamine > CDP-ethanolamine pathway > serine decarboxylase
Identifier: 5.2.4.1.1
Parent bin: Lipid metabolism > glycerolipid biosynthesis > phosphatidylethanolamine > CDP-ethanolamine pathway
